A KEGG organism pathway
Organism: Nocardioides anomalus (Prokaryotes > Bacteria > Actinomycetota > Nocardioides)
The steps and any description are KEGG's general ones. This genome's genes are matched to them by orthology.
Only part of this genome's gene assignments is listed here.

## Reactions
  (6Z,9Z,12Z,15Z,18Z,21Z)-Tetracosahexaenoyl-CoA => (2E,6Z,9Z,12Z,15Z,18Z,21Z)-Tetracosaheptaenoyl-CoA. (6Z,9Z,12Z,15Z,18Z,21Z)-Tetracosahexaenoyl-CoA + Oxygen <=> (2E,6Z,9Z,12Z,15Z,18Z,21Z)-Tetracosaheptaenoyl-CoA + Hydrogen peroxide (R07934, EC 1.3.3.6). Catalysed by acyl-CoA oxidase: G5V58_24700.
  (6Z,9Z,12Z,15Z,18Z)-Tetracosapentaenoyl-CoA => (2E,6Z,9Z,12Z,15Z,18Z)-Tetracosahexaenoyl-CoA. (6Z,9Z,12Z,15Z,18Z)-Tetracosapentaenoyl-CoA + Oxygen <=> (2E,6Z,9Z,12Z,15Z,18Z)-Tetracosahexaenoyl-CoA + Hydrogen peroxide (R07950, EC 1.3.3.6). Catalysed by acyl-CoA oxidase: G5V58_24700.
  Palmitoyl-CoA => Hexadecanoic acid. Palmitoyl-CoA + H2O <=> CoA + Hexadecanoic acid (R01274, EC 3.1.2.2, 3.1.2.-). Catalysed by acyl-CoA thioesterase I: G5V58_00915.

This pathway is Biosynthesis of unsaturated fatty acids - Nocardioides anomalus.
KEGG pathway nano01040
Class: Metabolism > Lipid metabolism
